CTP biosynthesis via salvage pathway in Blastomyces percursus

Class: Pyrimidine metabolism. Proteins placed by automatic annotation (unreviewed entries).

Sub-pathway: CTP from cytidine
Step 1 of 3: uridine/cytidine kinase (EC 2.7.1.48). Genes: ACJ73_00983 (A0A1J9R5K1)
  cytidine + ATP = CMP + ADP + H(+) [RHEA:24674]
  uridine + ATP = UMP + ADP + H(+) [RHEA:16825]
